EMBL GEMs Sulfurovum lithotrophicum ATCC BAA 797: genome-scale metabolic model of Sulfurovum lithotrophicum ATCC BAA 797
Built automatically with CarveMe from the RefSeq genome (Machado et al. 2018, PMID 30192979).

The model has 1210 reactions, 954 metabolites and 486 genes. Metabolites by compartment: cytosol 697, periplasm 151, extracellular space 106.
The model file names no subsystems; reactions are grouped by the subsystem or pathway that their identifiers have in BiGG, VMH, KEGG or MetaCyc, so a group may be only a fragment of its pathway.

Subsystems (reactions, genes):
- Exchange and demand reactions: 111, 0
- Cofactor and Prosthetic Group Biosynthesis: 105, 78
- Glycerophospholipid metabolism: 104, 10
- Cell Envelope Biosynthesis: 96, 30
- Transport, Inner Membrane: 70, 11
- Nucleotide Salvage Pathway: 63, 37
- Membrane Lipid Metabolism: 52, 9
- Transport, Outer Membrane Porin: 49, 3
- Lipopolysaccharide Biosynthesis / Recycling: 45, 14
- Transport: 39, 24
- Alternate Carbon Metabolism: 34, 22
- Arginine and proline metabolism: 29, 19
- Inorganic Ion Transport and Metabolism: 29, 22
- Transport, extracellular: 26, 14
- Murein Recycling: 20, 11
- Tyrosine, Tryptophan, and Phenylalanine Metabolism: 19, 21
- Transport, Outer Membrane: 18, 3
- Purine and Pyrimidine Biosynthesis: 18, 16
- Methionine Metabolism: 18, 15
- Valine, leucine, and isoleucine metabolism: 15, 10
- Glycolysis / Gluconeogenesis: 15, 17
- Reactions with no subsystem: 13, 5
- Threonine and Lysine Metabolism: 12, 15
- Amino acids and related molecules: 11, 9
- Cysteine Metabolism: 11, 16
- Murein Biosynthesis: 11, 4
- Citric Acid Cycle: 9, 12
- Histidine metabolism: 9, 9
- Oxidative Phosphorylation: 9, 9
- Folate Metabolism: 9, 6
- Nitrogen metabolism: 8, 5
- Vitamins and Cofactor Biosynthesis: 7, 7
- Lysine metabolism: 6, 4
- Pentose phosphate pathway: 6, 5
- Alanine and Aspartate Metabolism: 5, 5
- Energy Metabolism: 5, 2
- Glycine and Serine Metabolism: 5, 6
- Anaplerotic Reactions: 5, 5
- 4 hydroxyphenylacetate catabolism: 4, 2
- Pyruvate metabolism: 4, 6
- Amino Acid Metabolism: 4, 5
- Glutamate metabolism: 4, 4
- NAD Metabolism: 4, 4
- Riboflavin metabolism: 3, 3
- Nucleotides and nucleic acids: 3, 4
- Pyrimidine metabolism: 3, 2
- Folate biosynthesis: 3, 2
- Fatty acid activation: 3, 1
- TCA cycle: 3, 5
- Glyoxylate and dicarboxylate metabolism: 3, 2
- Tyrosine metabolism: 2, 1
- Fatty Acid Degradation: 2, 2
- Glycerolipid metabolism: 2, 2
- Aromatic Compound degradation: 2, 1
- Fatty acid synthesis: 2, 4
- Nucleotide Metabolism: 2, 1
- Membrane bioenergetics: 2, 1
- Purine metabolism: 2, 0
- Methylglyoxal Metabolism: 2, 0
- Biomass and maintenance functions: 2, 2
- Gluconeogenesis: 2, 1
- Respiration: 2, 2
- Propanoate metabolism: 1, 1
- Coenzymes and prosthetic groups: 1, 1
- IMP Biosynthesis: 1, 1
- Redox Metabolism: 1, 1
- Carbohydrates and related molecules: 1, 1
- Phenylalanine, tyrosine and tryptophan biosynthesis: 1, 2
- Respiratory chain: 1, 4
- ROS Detoxification: 1, 1
- UTP/CTP de novo Synthesis: 1, 1
- Fructose and mannose metabolism: 1, 1
- Wood Ljungadhl Pathway: 1, 2
- Glyoxylate Metabolism: 1, 0
- Butanoate metabolism: 1, 1
- Central Metabolism: 1, 0
- Polyprenyl Metabolism: 1, 1
- Inositol phosphate metabolism: 1, 0
- 1 2 Propanediol Catabolism: 1, 0
- Other: 1, 0
- Nitrite metabolism: 1, 1
- Arabinogalactan biosynthesis: 1, 1
- Glycolysis: 1, 4
- Putative Transporters: 1, 1
- Nucleotides: 1, 3
- Oxidoreduction of electron transfer metabolites: 1, 1
- Photosynthesis: 1, 2
- Lipopolysaccharide biosynthesis: 1, 1
- Cofactor and Prosthetic Group Metabolism: 1, 2
- Nucleotide interconversion: 1, 1
- Tryptophan metabolism: 1, 1

Biomass reaction Biomass reaction: 0.000215957 10-Formyltetrahydrofolate + 0.497466 L-Alanine + 0.000215957 S-Adenosyl-L-methionine + 0.286451 L-Arginine + 0.233442 L-Asparagine + 0.233442 L-Aspartate + 52.4155 ATP + 0.00504062 Calcium + 0.00504062 Chloride + 0.000557809 Coenzyme A + 9.68419e-05 Co2+ + 0.129292 CTP + 0.000686609 Cu2+ + 0.0886878 L-Cysteine + 0.0253397 DATP + 0.0261638 DCTP + 0.0261638 DGTP + 0.0253397 DTTP + 0.000215957 Flavin adenine dinucleotide oxidized + 0.00650293 Fe2+ + 0.00756142 Fe3+ + 0.254849 L-Glutamine + 0.254849 L-Glutamate + 0.59329 Glycine + 0.208303 GTP + 47.0666 H2O + 0.0917461 L-Histidine + 0.281354 L-Isoleucine + 0.189029 Potassium + 0.436303 L-Leucine + 0.332324 L-Lysine + 0.148832 L-Methionine + 0.00840103 Magnesium + 0.000215957 5,10-Methylenetetrahydrofolate + 0.000669178 Mn2+ + 9.68419e-05 Menaquinol 8 + 0.00177318 Nicotinamide adenine dinucleotide + 0.000432883 Nicotinamide adenine dinucleotide phosphate + 0.179414 L-Phenylalanine + 0.214074 L-Proline + 0.000215957 Pyridoxal 5'-phosphate + 0.000215957 Riboflavin + 0.208977 L-Serine + 0.004201 Sulfate + 0.000215957 5,6,7,8-Tetrahydrofolate + 0.000215957 Thiamine diphosphate + 0.245675 L-Threonine + 0.0550478 L-Tryptophan + 0.133541 L-Tyrosine + 0.0968419 Undecaprenyl-diphospho-N-acetylmuramoyl-(N-acetylglucosamine)-L-ala-D-glu-meso-2,6-diaminopimeloyl-D-ala-D-ala + 0.139553 UTP + 0.409798 L-Valine + 0.000330231 Zinc => 52.2462 ADP + 52.2462 H+ + 52.242 Phosphate + 0.749462 Diphosphate